Organism: Coleophoma crateriformis. Proteins placed by automatic annotation (unreviewed entries).

Sub-pathway: L-alpha-aminoadipate from 2-oxoglutarate
Step 1 of 5: homocitrate synthase (EC 2.3.3.14). Genes: BP5796_06400 (A0A3D8RNE6)
  acetyl-CoA + 2-oxoglutarate + H2O = (2R)-homocitrate + CoA + H(+) [RHEA:12929]
Step 3 of 5: homoaconitate hydratase (EC 4.2.1.36). Genes: BP5796_00004 (A0A3D8T724)
  (2R,3S)-homoisocitrate = cis-homoaconitate + H2O [RHEA:15485]

Sub-pathway: L-lysine from L-alpha-aminoadipate (fungal route)
Step 1 of 3: L-aminoadipate-semialdehyde dehydrogenase (EC 1.2.1.31); L-2-aminoadipate reductase (EC 1.2.1.95). Genes: BP5796_06456 (A0A3D8RNQ3)
  (S)-2-amino-6-oxohexanoate + NAD(+) + H2O = L-2-aminoadipate + NADH + 2 H(+) [RHEA:12308]
  (S)-2-amino-6-oxohexanoate + AMP + diphosphate + NADP(+) = L-2-aminoadipate + NADPH + ATP + H(+) [RHEA:46936]
  (S)-2-amino-6-oxohexanoate + NADP(+) + H2O = L-2-aminoadipate + NADPH + 2 H(+) [RHEA:12304]
Step 3 of 3: saccharopine dehydrogenase (NAD(+), L-lysine-forming) (EC 1.5.1.7). Genes: BP5796_01507 (A0A3D8T0M1)
  L-saccharopine + NAD(+) + H2O = L-lysine + 2-oxoglutarate + NADH + H(+) [RHEA:12440]

Pathway: L-lysine biosynthesis via AAA pathway (amino-acid biosynthesis) in Coleophoma crateriformis.
